Pathway: Mismatch repair - Luteolibacter sp. LG18
KEGG pathway lui03430
Organism: Luteolibacter sp. LG18 (Prokaryotes > Bacteria > Verrucomicrobiota > Luteolibacter)
Genes are placed on KEGG's reference pathway by orthology. The organism may not use every step.
Class: Genetic Information Processing > Replication and repair

## Genes
  mutS (llg_19880): DNA mismatch repair protein MutS [K03555]
  mutL (llg_37930): DNA mismatch repair protein MutL [K03572]
  llg_01760: DNA helicase [K03657; EC 5.6.2.4]
  xseA (llg_18350): exodeoxyribonuclease 7 large subunit [K03601; EC 3.1.11.6]
  llg_06090: hypothetical protein [K03602; EC 3.1.11.6]
  recJ (llg_19200): single-stranded-DNA-specific exonuclease RecJ [K07462; EC 3.1.-.-]
  ssb-2 (llg_16570): single-stranded DNA-binding protein [K03111]
  llg_13950: DNA-directed DNA polymerase [K02337; EC 2.7.7.7]
  dnaN (llg_22020): DNA polymerase III subunit beta [K02338; EC 2.7.7.7]
  llg_30230: hypothetical protein [K02343; EC 2.7.7.7]
  holA (llg_11540): DNA polymerase III subunit delta [K02340; EC 2.7.7.7]
  holB (llg_02160): DNA polymerase III subunit delta' [K02341; EC 2.7.7.7]
